Photosystem I in Odoribacter splanchnicus DSM 20712

Genome GCF_000190535.1 (Bacteroidota); 1 of 17 orthologous groups present.

- Ycf37, Photosystem I assembly protein Ycf37, contains TPR repeats (COG5714): ODOSP_RS16305 (WP_013613390.1, 652 aa)
Not found in this genome: PsaA (COG5701), PsaB (COG5702), PsaC (COG5703), PsaD (COG5704), PsaE (COG5705), PsaF (COG5706), PsaI (COG5707), PsaJ (COG5708), PsaK (COG5709), PsaL (COG5710), PsaM (COG5711), Ycf4 (COG5712), Ycf3 (COG5713), Ycf33 (COG5715), LHCA5 (COG5743), PsaX (COG5745)
